# Coenzyme metabolism > pyridoxalphosphate biosynthesis

Organism: Glycine max
Source: MapMan bin assignment (PLAZA 5.0)

Coenzyme metabolism > pyridoxalphosphate biosynthesis > pyridoxal 5'-phosphate synthase complex (4):
LOC732627, LOC100816306, LOC100786227, LOC100776337

Coenzyme metabolism > pyridoxalphosphate biosynthesis > salvage biosynthetic pathway (2):
- LOC732558 (pyridoxal kinase)
- LOC100811288 (pyridoxal kinase)

Identifier: 7.7
Parent bin: Coenzyme metabolism
Child terms with annotated genes: Coenzyme metabolism > pyridoxalphosphate biosynthesis > pyridoxal 5'-phosphate synthase complex (4); Coenzyme metabolism > pyridoxalphosphate biosynthesis > salvage biosynthetic pathway (2)
